A KEGG organism pathway
Organism: Meriones unguiculatus (Mongolian gerbil) (Eukaryotes > Animals > Mammals > Rodents)
The steps and any description are KEGG's general ones. This genome's genes are matched to them by orthology.

Interactions and regulation (reference wiring, genes placed by orthology)
* Key: -> activation, -| inhibition, => induced expression, =| repressed expression, --- binding, -+- dissociation, ..> indirect effect, -/- lost interaction, ... state change.
* the complex of C1s + C1qa/C1qb/C1qc + C1r -> the complex of 110560118 [C4] + C2
* the complex of 110560118 [C4] + C2 -> C3
* Cd80/Cd86 -> Cd28
* Cd40lg -> Cd40

Genes
* 110565885: cathepsin G-like [K01319; EC 3.4.21.20]
* Elane (110551370): neutrophil elastase [K01327; EC 3.4.21.37]
* C1r (110548593): complement C1r subcomponent isoform X1 [K01330; EC 3.4.21.41]
* C1s (110548590): complement C1s subcomponent [K01331; EC 3.4.21.42]
* C2 (110560138): complement C2 [K01332; EC 3.4.21.43]
* Tnf (110560136): LOW QUALITY PROTEIN: tumor necrosis factor [K03156]
* Cd40 (110549441): tumor necrosis factor receptor superfamily member 5 isoform X1 [K03160]
* Cd40lg (110561796): CD40 ligand [K03161]
* C1qa (110545386): complement C1q subcomponent subunit A [K03986]
* C1qb (110545384): complement C1q subcomponent subunit B [K03987]
* C1qc (110545387): complement C1q subcomponent subunit C [K03988]
* 110560118: complement C4 [K03989]
* C3 (110545607): complement C3 [K03990]
* C5 (110563762): complement C5 isoform X1 [K03994]
* C6 (110557743): complement component C6 [K03995]
* C7 (110566207): complement component C7 isoform X1 [K03996]
* C8a (110556365): complement component C8 alpha chain isoform X1 [K03997]
* C8b (110556362): complement component C8 beta chain isoform X1 [K03998]
* C8g (110557018): complement component C8 gamma chain isoform X1 [K03999]
* C9 (110559186): complement component C9 isoform X1 [K04000]
* Ifng (110561827): interferon gamma [K04687]
* Grin2a (110561693): glutamate receptor ionotropic, NMDA 2A [K05209]
* Cd80 (110555398): T-lymphocyte activation antigen CD80 isoform X1 [K05412]
* Cd86 (110540129): T-lymphocyte activation antigen CD86 isoform X1 [K05413]
* Il10 (110550319): interleukin-10 [K05443]
* Actn1 (110546596): alpha-actinin-1 isoform X1 [K05699]
* Actn4 (110552530): alpha-actinin-4 isoform X1 [K05699]
* 110554430: low affinity immunoglobulin gamma Fc region receptor III-A-like [K06463]
* Cd28 (110554770): T-cell-specific surface glycoprotein CD28 [K06470]
* Fcgr2a (110554429): low affinity immunoglobulin gamma Fc region receptor II-a [K06472]
* 110542965: MHC class II antigen [K06752]
* 110543034: MHC class II antigen [K06752]
* 110543060: MHC class II antigen [K06752]
* 110543088: MHC class II antigen [K06752]
* 110543117: MHC class II antigen [K06752]
* 110543181: MHC class II antigen [K06752]
* 110543223: MHC class II antigen [K06752]
* 110543234: MHC class II antigen [K06752]
* 110543301: MHC class II antigen [K06752]
* 110543331: MHC class II antigen [K06752]
* 110544088: MHC class II antigen [K06752]
* Trim21 (110542163): E3 ubiquitin-protein ligase TRIM21 [K10651; EC 2.3.2.27]
* Snrpb (110553285): small nuclear ribonucleoprotein-associated proteins B and B' [K11086]
* Snrpd1 (110551551): small nuclear ribonucleoprotein D1 [K11087]
* Snrpd3 (110558681): small nuclear ribonucleoprotein Sm D3 [K11088]
* Ro60 (110554689): 60 kDa SS-A/Ro ribonucleoprotein [K11089]
* Ssb (110547787): lupus La protein [K11090]
* 110542444: histone H2A-Bbd type 1-like [K11251]
* 110544974: histone H2A type 1-H [K11251]
* 110552757: histone H2A.J [K11251]
* 110555902: core histone macro-H2A.2 [K11251]
* 110562573: histone H2AX [K11251]
* 132649218: histone H2A type 1-E [K11251]
* 132649287: histone H2A type 1-E [K11251]
* 132656980: histone H2A type 2-A [K11251]
* 110552176: histone H2B type 3-B [K11252]
* 110553100: histone H2B type 1-C/E/F/G/I [K11252]
* 110559806: histone H2B 1/2/3/4/6-like [K11252]
* 132649289: histone H2B type 1-C/E/F/G/I-like [K11252]
* 132649292: histone H2B type 1-C/E/F/G/I [K11252]
* 132649345: histone H2B type 1-C/E/F/G/I-like [K11252]
* 132649346: histone H2B type 1-C/E/F/G/I [K11252]
* 110541181: histone H3 [K11253]
* 110543865: histone H3 [K11253]
* 110547945: histone H3 [K11253]
* 110551330: histone H3 [K11253]
* H3-4 (110552180): histone H3.1t [K11253]
* 110553098: histone H3 [K11253]
* 110553099: histone H3 [K11253]
* 110553115: histone H3 [K11253]
* 110555641: histone H3 [K11253]
* 110556668: histone H3 [K11253]
* 110556669: histone H3 [K11253]
* 110559911: histone H3 [K11253]
* 110560244: histone H3 [K11253]
* 110562420: histone H3 [K11253]
* 132646042: histone H3 [K11253]
* 132649316: histone H3 [K11253]
* 110544798: histone H4 [K11254]

The pathway described above: Systemic lupus erythematosus - Meriones unguiculatus (Mongolian gerbil)
KEGG pathway mun05322
Class: Human Diseases > Immune disease
